Phosphatidylethanolamine biosynthesis in Vibrio astriarenae

Class: Phospholipid metabolism. Proteins placed by automatic annotation (unreviewed entries).

Sub-pathway: phosphatidylethanolamine from CDP-diacylglycerol
Step 2 of 2: phosphatidylserine decarboxylase (EC 4.1.1.65). Genes: psd (GT360_13095, A0A7Z2YF37)
  a 1,2-diacyl-sn-glycero-3-phospho-L-serine + H(+) = a 1,2-diacyl-sn-glycero-3-phosphoethanolamine + CO2 [RHEA:20828]
